Staphylococcus equorum SN42

Carbohydrate-active enzymes of this genome, by CAZy family (locus or protein name [GenBank protein]).
Taxonomy ID: 246432
Lineage: cellular organisms; Bacteria; Bacillati; Bacillota; Bacilli; Caryophanales; Staphylococcaceae; Staphylococcus
Glycoside Hydrolases (GH) in 21 proteins; GlycosylTransferases (GT) in 25 proteins; Polysaccharide Lyases (PL) in 1 proteins; Carbohydrate Esterases (CE) in 1 proteins; Carbohydrate-Binding Modules (CBM) in 5 proteins

GH1
  ACERCD_12665 [XFH22092.1]
GH2
  ACERCD_00610 [XFH22322.1]
GH3
  ACERCD_07890 [XFH21200.1]
  ACERCD_02480 [XFH22683.1]
GH4
  ACERCD_12755 [XFH22109.1]
GH13
  ACERCD_06865 [XFH21003.1]
  ACERCD_12215 (TreC) [XFH22005.1]
GH25
  ACERCD_12715 [XFH22101.1]
GH32
  ACERCD_04615 [XFH23085.1]
GH73
  ACERCD_03385 [XFH22858.1]
  ACERCD_13570 [XFH23557.1]
  ACERCD_05540 [XFH23229.1]
  ACERCD_09385 [XFH21488.1]
  ACERCD_00365 [XFH22276.1]
GH120
  ACERCD_13280 [XFH22206.1]
GH170
  ACERCD_03345 [XFH22850.1]
GHnc
  ACERCD_00915 [XFH22379.1]
  ACERCD_04355 [XFH23040.1]
  ACERCD_08420 [XFH21301.1]
  ACERCD_02765 [XFH22736.1]
  ACERCD_00905 [XFH22377.1]
GT1
  ACERCD_00090 [XFH22230.1]
GT2
  ACERCD_00385 [XFH22280.1]
  ACERCD_11035 [XFH21804.1]
  ACERCD_08885 [XFH21393.1]
  ACERCD_00745 [XFH22348.1]
  ACERCD_02275 [XFH22644.1]
  ACERCD_11710 [XFH21930.1]
  ACERCD_11645 [XFH21917.1]
  ACERCD_00535 [XFH22308.1]
  ACERCD_10710 [XFH21739.1]
  ACERCD_01480 [XFH22490.1]
  ACERCD_05445 [XFH23210.1]
GT4
  ACERCD_11660 [XFH21920.1]
  ACERCD_11625 [XFH21913.1]
  ACERCD_03075 [XFH22797.1]
  ACERCD_07065 (BshA) [XFH21041.1]
GT26
  ACERCD_11055 (TarA) [XFH21807.1]
GT28
  ACERCD_07240 [XFH21075.1]
  ACERCD_09535 [XFH21515.1]
GT51
  ACERCD_07105 [XFH21049.1]
  ACERCD_05000 (SgtB) [XFH23161.1]
  ACERCD_05740 [XFH23266.1]
GT119
  ACERCD_12945 [XFH22145.1]
  ACERCD_04410 (RodA) [XFH23049.1]
  ACERCD_09080 (FtsW) [XFH21429.1]
PLnc
  ACERCD_11670 (fragment) [XFH21922.1]
CE9
  ACERCD_10725 (NagA) [XFH21742.1]
CBM50
  ACERCD_06965 (EbpS) [XFH21021.1]
CBM50+CBM50
  ACERCD_10455 [XFH21689.1]
  ACERCD_10930 [XFH21783.1]
CBM50+CBM50+CBM50
  ACERCD_12270 [XFH22015.1]
  ACERCD_12690 [XFH22096.1]